Pathway: Histidine metabolism - Atta cephalotes (leaf cutting ant)
KEGG pathway acep00340
Organism: Atta cephalotes (leaf cutting ant) (Eukaryotes > Animals > Insects > Hymenoptera)
The steps and any description are KEGG's general ones. This genome's genes are matched to them by orthology.
Class: Metabolism > Amino acid metabolism

[Reactions]
* Imidazole-4-acetaldehyde => Imidazole-4-acetate. Imidazole-4-acetaldehyde + NAD+ + H2O <=> Imidazole-4-acetate + NADH + H+ (R04065, EC 1.2.1.3). Catalysed by aldehyde dehydrogenase (NAD+): 105617526, Aldh (105623312); aldehyde dehydrogenase family 7 member A1: Aldh7A1 (105619807).
* Carnosine => L-Histidine. Carnosine + H2O <=> beta-Alanine + L-Histidine (R01166, EC 3.4.13.18). Catalysed by cytosolic nonspecific dipeptidase: Cndp2 (105622856).
* L-Histidine => Histamine. L-Histidine <=> Histamine + CO2 (R01167, EC 4.1.1.22). Catalysed by histidine decarboxylase: Hdc (105622639).
* Carnosine => beta-Alanyl-N(pi)-methyl-L-histidine. S-Adenosyl-L-methionine + Carnosine <=> S-Adenosyl-L-homocysteine + beta-Alanyl-N(pi)-methyl-L-histidine (R02144, EC 2.1.1.22). Catalysed by carnosine N-methyltransferase: 105621686.
